DTTP biosynthesis in Ferrimonas aestuarii

Class: Pyrimidine metabolism. Proteins placed by automatic annotation (unreviewed entries).

Member: thymidylate synthase (EC 2.1.1.45). Genes: thyA (FCL42_08860, A0A4U1BP40)
  dUMP + (6R)-5,10-methylene-5,6,7,8-tetrahydrofolate = 7,8-dihydrofolate + dTMP [RHEA:12104]
